(R)-mevalonate biosynthesis in Fusarium denticulatum

Class: Metabolic intermediate biosynthesis. Proteins placed by automatic annotation (unreviewed entries).

Sub-pathway: (R)-mevalonate from acetyl-CoA
Step 3 of 3: hydroxymethylglutaryl-CoA reductase (NADPH) (EC 1.1.1.34). Genes: FDENT_7832 (A0A8H5X014)
  (R)-mevalonate + 2 NADP(+) + CoA = (3S)-3-hydroxy-3-methylglutaryl-CoA + 2 NADPH + 2 H(+) [RHEA:15989]
